One subsystem of EMBL GEMs Ruegeria meonggei CECT 8411, a genome-scale metabolic model of Ruegeria meonggei CECT 8411: 12 reactions and 14 genes.
The model file names no subsystems; reactions are grouped by the subsystem or pathway that their identifiers have in BiGG, VMH, KEGG or MetaCyc, so a group may be only a fragment of its pathway.

reaction | equation | compartment | EC | gene rule | PMID
Sedoheptulose 1,7-bisphosphate D-glyceraldehyde-3-phosphate-lyase | Sedoheptulose 1,7-bisphosphate ⇌ Dihydroxyacetone phosphate + D-Erythrose 4-phosphate | cytosol | 4.1.2.13 | WP_085822802.1 or WP_085824085.1 | -
Transaldolase | Glyceraldehyde 3-phosphate + Sedoheptulose 7-phosphate ⇌ D-Erythrose 4-phosphate + D-Fructose 6-phosphate | cytosol | 2.2.1.2 | WP_085824225.1 | -
Transketolase | D-Erythrose 4-phosphate + D-Xylulose 5-phosphate ⇌ D-Fructose 6-phosphate + Glyceraldehyde 3-phosphate | cytosol | 2.2.1.1 | WP_085824052.1 | -
Transketolase | Alpha-D-Ribose 5-phosphate + D-Xylulose 5-phosphate ⇌ Glyceraldehyde 3-phosphate + Sedoheptulose 7-phosphate | cytosol | 2.2.1.1 | WP_085824052.1 | -
Glucose 6-phosphate dehydrogenase | D-Glucose 6-phosphate + NADP+ ⇌ 6-phospho-D-glucono-1,5-lactone + H+ + NADPH | cytosol | 1.1.1.49 | WP_085820691.1 or WP_085824555.1 | -
6-phosphogluconolactonase | 6-phospho-D-glucono-1,5-lactone + H2O → 6-Phospho-D-gluconate + H+ | cytosol | 3.1.1.31 | WP_085820690.1 | -
6-phosphogluconate dehydratase | 6-Phospho-D-gluconate → 2-Dehydro-3-deoxy-D-gluconate 6-phosphate + H2O | cytosol | 4.2.1.12 | WP_085821483.1 or WP_085824556.1 | -
2-dehydro-3-deoxy-phosphogluconate aldolase | 2-Dehydro-3-deoxy-D-gluconate 6-phosphate → Glyceraldehyde 3-phosphate + Pyruvate | cytosol | 4.1.2.55 | WP_085822320.1 or WP_085824557.1 | -
Glucose 6 phosphate isomerase | D-Glucose 6-phosphate ⇌ Beta D glucose 6 phosphate | cytosol | 5.3.1.9 | WP_085820689.1 | -
Beta-D-Glucose-6-phosphate NADP+ 1-oxoreductase | NADP+ + Beta D glucose 6 phosphate → 6-phospho-D-glucono-1,5-lactone + H+ + NADPH | cytosol | 1.1.1.49 | WP_085820691.1 or WP_085824555.1 | -
Ribose-5-phosphate isomerase | Alpha-D-Ribose 5-phosphate ⇌ D-Ribulose 5-phosphate | cytosol | 5.3.1.6 | WP_085822014.1 | -
Ribulose 5-phosphate 3-epimerase | D-Ribulose 5-phosphate ⇌ D-Xylulose 5-phosphate | cytosol | 5.1.3.1 | WP_085824336.1 | -

Subsystem: Pentose phosphate pathway